D-ribose degradation in Castanea mollissima

Class: Carbohydrate metabolism. Proteins placed by automatic annotation (unreviewed entries).

Sub-pathway: D-ribose 5-phosphate from beta-D-ribopyranose
Step 2 of 2: ribokinase (EC 2.7.1.15). Genes: CMV_002632 (A0A8J4RIN4)
  D-ribose + ATP = D-ribose 5-phosphate + ADP + H(+) [RHEA:13697]
